MapMan bin: Protein homeostasis > proteolysis > serine-type peptidase activities > S9-class plastidial glutamyl peptidase (CGEP)
Species: Lotus japonicus
Database: MapMan bin assignment (PLAZA 5.0)
Identifier: 19.4.2.10
Parent bin: Protein homeostasis > proteolysis > serine-type peptidase activities

Genes assigned to this bin (1):
- Lj1g0019327
